196024.108 (emmamglass/ProbioticsAndWomensHealth): Phenylalanine metabolism
Organism: Aeromonas dhakensis
22 reactions and 38 genes.
The model file names no subsystems; reactions are grouped by the subsystem or pathway that their identifiers have in BiGG, VMH, KEGG or MetaCyc, so a group may be only a fragment of its pathway.
The model names genes by KEGG entries, such as aalg:AREALGSMS7_02917. These are probably homologs, not this organism's own genes.

1. 3-oxo-5,6-dehydrosuberyl-CoA thiolase (rxn38535_c), EC 2.3.1.16
   (5Z)-7-carboxy-3-oxohept-5-enoyl-CoA + CoA ⇌ 5-Carboxy-2-pentenoyl-CoA + Acetyl-CoA  (cytosol)
   Genes: aalg:AREALGSMS7_02917

2. Succinyl-CoA:acetyl-CoA C-acyltransferase (rxn00598_c), EC 2.3.1.-, 2.3.1.16, 2.3.1.174
   Acetyl-CoA + Succinyl-CoA ⇌ 3-Oxoadipyl-CoA + CoA  (cytosol)
   Genes: ahd:AI20_07805 or adh:CK627_04440

3. 3-Hydroxyadipyl-Coa Dehydrogenase (rxn37809_c), EC 1.1.1.157, 1.1.1.35
   NAD + (3S)-3-Hydroxyadipyl-CoA ⇌ 3-Oxoadipyl-CoA + NADH + H+  (cytosol)
   Genes: adh:CK627_14555 or ahd:AI20_18810

4. Acetaldehyde Dehydrogenase (Acetylating) (rxn32711_c), EC 1.2.1.10
   NAD + CoA + Acetaldehyde ⇌ NADH + Acetyl-CoA + H+  (cytosol)
   Genes: ahd:AI20_06375

5. 2,3-Dehydroadipyl-Coa Hydratase (rxn37816_c), EC 4.2.1.17
   (3S)-3-Hydroxyadipyl-CoA ⇌ H2O + 5-Carboxy-2-pentenoyl-CoA  (cytosol)
   Genes: asoc:CB4_02579 or dex:HWD60_13890 or adh:CK627_14555 or ahd:AI20_18810 or ebt:EBL_c16610

6. 2-(1,2-Epoxy-1,2-Dihydrophenyl)Acetyl-Coa Isomerase (rxn16678_c), EC 5.3.3.18
   2-Oxepin-2(3H)-ylideneacetyl-CoA → 2-(1,2-Epoxy-1,2-dihydrophenyl)acetyl-CoA  (cytosol)
   Genes: aalg:AREALGSMS7_02917

7. Phenylalanine Transaminase (rxn38254_c), EC 2.6.1.1, 2.6.1.5, 2.6.1.57
   Phenylpyruvate + L-Glutamate ⇌ L-Phenylalanine + 2-Oxoglutarate  (cytosol)
   Genes: adh:CK627_14755 or ahd:AI20_05450 or aea:C2U39_18805

8. L-Phenylalanine,Tetrahydrobiopterin:Oxygen Oxidoreductase (4-Hydroxylating) (rxn01315_c), EC 1.14.16.1
   Tetrahydrobiopterin + O2 + L-Phenylalanine → H2O + L-Tyrosine + Dihydrobiopterin  (cytosol)
   Genes: ahd:AI20_09715

9. L-Phenylalanine:Oxygen Oxidoreductase (Decarboxylating) (rxn32630_c), EC 1.11.1.21, 1.11.1.7, 1.13.12.9
   O2 + L-Phenylalanine → H2O + CO2 + 2-Phenylacetamide  (cytosol)
   Genes: ahd:AI20_08095

10. 2-phenylacetamide amidohydrolase (rxn32389_c), EC 3.5.1.4
   2-Phenylacetamide + H2O + H+ ⇌ NH3 + PACT  (cytosol)
   Genes: mvq:MYVA_1393 or vei:Veis_0353 or asr:WL1483_4130 or lagg:B0E33_10030

11. Phenylacetate-Coa Ligase (rxn30045_c), EC 6.2.1.30
   PACT + ATP + CoA → PPi + AMP + 2 H+ + Phenylacetyl-CoA  (cytosol)
   Genes: dwd:DSCW_47150 or dba:Dbac_1405 or dalk:DSCA_28400 or dov:DSCO28_35770 or mta:Moth_0513 or chri:DK842_09725 or adh:CK627_19815

12. phenylacetyl-CoA:quinone oxidoreductase (rxn04999_c), EC 1.17.5.1
   2 Chinone + Phenylacetyl-CoA + H2O ⇌ Phenylglyoxylyl-CoA + 2 Quinol  (cytosol)
   Genes: eba:ebA5392 or acom:CEW83_03760 or shd:SUTH_01621 or azr:CJ010_12710

13. phenylglyoxylyl-CoA hydrolase (rxn05047_c), EC 3.1.2.25
   H2O + Phenylglyoxylyl-CoA → Benzoylformate + CoA + H+  (cytosol)
   Genes: eba:ebA5392 or acom:CEW83_03760 or shd:SUTH_01621 or azr:CJ010_12710

14. Phenylacetyl-Coa:Oxygen Oxidoreductase (1,2-Epoxidizing) (rxn16679_c), EC 1.14.13.149
   NADPH + O2 + H+ + Phenylacetyl-CoA → H2O + NADP + 2-(1,2-Epoxy-1,2-dihydrophenyl)acetyl-CoA  (cytosol)
   Genes: samy:DB32_005349 or rua:D1823_20665 or rsi:Runsl_5600

15. N-Benzoylglycine amidohydrolase (rxn01037_c), EC 3.5.1.32
   Hippurate + H2O ⇌ Glycine + Benzoate  (cytosol)
   Genes: psos:POS17_1366

16. trans-Cinnamate,NADH:oxygen oxidoreductase (2,3-hydroxylating) (rxn04598_c), EC 1.14.12.19
   (E)-Cinnamate + NADH + O2 + H+ → cis-3-(3-Carboxyethenyl)-3,5-cyclohexadiene-1,2-diol + NAD  (cytosol)
   Genes: phm:PSMK_20850

17. Phenylpropanoate:NAD+ delta2-oxidoreductase (rxn01610_c), EC 1.3.1.31
   NADH + H+ + (E)-Cinnamate ⇌ Phenylpropanoate + NAD  (cytosol)
   Genes: tep:TepRe1_1798

18. 3-phenylpropanoate,NADH:oxygen oxidoreductase (2,3-hydroxylating) (rxn04597_c), EC 1.14.12.19
   Phenylpropanoate + NADH + O2 + H+ → cis-3-(3-carboxyethyl)-3,5-cyclohexadiene-1,2-diol + NAD  (cytosol)
   Genes: phm:PSMK_20850

19. 2-hydroxy-6-ketononotrienedioate hydrolase (rxn04604_c), EC 3.7.1.-, 3.7.1.14
   2-Hydroxy-6-ketononatrienedioate + H2O → Oxopent-4-enoate + H+ + Fumarate  (cytosol)
   Genes: pseq:AD006_28385

20. 2-Hydroxy-6-Oxonona-2,4-Diene-1,9-Dioate Succinylhydrolase (rxn01895_c), EC 3.7.1.-, 3.7.1.14
   2-Hydroxy-6-oxonona-2,4-diene-1,9-dioate + H2O → Succinate + H+ + Oxopent-4-enoate  (cytosol)
   Genes: pseq:AD006_28385

21. Phenylpyruvate Dioxygenase (rxn38314_c), EC 1.13.11.27
   O2 + Phenylpyruvate → 2-Hydroxyphenylacetate + CO2  (cytosol)
   Genes: ahd:AI20_06140

22. Caffeoyl-CoA O-methyltransferase (rxn33688_c), EC 2.1.1.104
   Caffeoyl-CoA + S-Adenosyl-L-methionine ⇌ Feruloyl-CoA + S-Adenosyl-homocysteine + H+  (cytosol)
   Genes: opr:Ocepr_0065